One subsystem of EMBL GEMs Paenibacillus harenae DSM 16969, a genome-scale metabolic model of Paenibacillus harenae DSM 16969: 7 reactions and 3 genes.
The model file names no subsystems; reactions are grouped by the subsystem or pathway that their identifiers have in BiGG, VMH, KEGG or MetaCyc, so a group may be only a fragment of its pathway.

1. Benzoate 1,2-dioxygenase, EC 1.14.12.10
   H+ + NADH + O2 + Benzoate => NAD+ + Cis-1,2-Dihydroxycyclohexa-3,5-diene-1-carboxylate  (cytosol)

2. 1,2-dihydrodihydroxybenzoate dehydrogenase, EC 1.3.1.25
   NAD+ + Cis-1,2-Dihydroxycyclohexa-3,5-diene-1-carboxylate => CO2 + NADH + Catechol  (cytosol)
   Genes: WP_028609058.1

3. Dehydroshikimate dehydratase, EC 4.2.1.118
   3-Dehydroshikimate => H2O + 3,4-Dihydroxybenzoate  (cytosol)
   Genes: WP_051251510.1

4. Protocatechuate 3 4 dioxygenase, EC 1.13.11.3
   O2 + 3,4-Dihydroxybenzoate => 2 H+ + Cis,cis-Butadiene-1,2,4-tricarboxylate  (cytosol)

5. MUCCY kt, EC 5.5.1.2
   H+ + Cis,cis-Butadiene-1,2,4-tricarboxylate => 4-Carboxymuconolactone  (cytosol)

6. 4CMLCL kt, EC 4.1.1.44
   H+ + 4-Carboxymuconolactone => CO2 + 5-Oxo-4,5-dihydrofuran-2-acetate  (cytosol)

7. 3-oxoadipate enol-lactone hydrolase, EC 3.1.1.24
   H2O + 5-Oxo-4,5-dihydrofuran-2-acetate => H+ + 3-Oxoadipate  (cytosol)
   Genes: WP_051251494.1

Genes: WP_028609058.1, WP_051251510.1, WP_051251494.1

Subsystem: Aromatic Compounds Degradation, B Ketoadipate pathway